Fructose and mannose metabolism in Zea mays
Subsystem of Path2Models BMID000000140835, a genome-scale metabolic model of Zea mays. It holds 20 reactions and 53 genes.
The model assigns no subsystems; reactions are grouped by the KEGG pathway of their KEGG reaction, so a group may be only a fragment of its pathway. Arrows are two-way because the pipeline did not curate directions.

reaction | equation | compartment | EC | gene rule | PMID
MNXR2184_i: D-fructose-1,6-bisphosphate D-glyceraldehyde-3-phosphate-lyase (glycerone-phosphate-forming) | D-fructofuranose 1,6-bisphosphate(4-) <-> D-glyceraldehyde 3-phosphate + glycerone phosphate | intracellular | 4.1.2.13 | LOC100272845 or LOC100273196 or LOC100272913 or LOC100286050 or LOC542261 | -
MNXR5115_i: D-glyceraldehyde-3-phosphate aldose-ketose-isomerase | glycerone phosphate <-> D-glyceraldehyde 3-phosphate | intracellular | 5.3.1.1 | LOC100191222 or LOC100193000 or LOC100194114 or LOC100272481 or LOC100280823 or LOC100191222 | -
MNXR2185_i: D-Fructose 1-phosphate D-glyceraldehyde-3-phosphate-lyase | D-glyceraldehyde + glycerone phosphate <-> D-fructofuranose 1-phosphate(2-) | intracellular | 4.1.2.13 | LOC100272845 or LOC100273196 or LOC100272913 or LOC100286050 or LOC542261 | -
MNXR39694_i: ATP:D-fructose-6-phosphate 1-phosphotransferase | H(+) + D-fructofuranose 1,6-bisphosphate(4-) + ADP <-> ATP + beta-D-fructofuranose 6-phosphate(2-) | intracellular | 2.7.1.11 | LOC100191982 or LOC100192478 or LOC100279231 or LOC100280694 or LOC100281464 or LOC100281585 or LOC100281688 or LOC100285548 or LOC100216767 or LOC100273700 or LOC100281068 or LOC100216767 or LOC100284739 | -
MNXR39683_i: D-Fructose-1,6-bisphosphate 1-phosphohydrolase | H2O + D-fructofuranose 1,6-bisphosphate(4-) <-> beta-D-fructofuranose 6-phosphate(2-) + phosphate | intracellular | 3.1.3.11 | LOC100216767 or LOC100273700 or LOC100281068 or LOC100216767 or LOC100284739 or LOC100191982 or LOC100192478 or LOC100279231 or LOC100280694 or LOC100281464 or LOC100281585 or LOC100281688 or LOC100285548 | -
MNXR35952_i: ATP:D-fructose 6-phosphotransferase | H(+) + ADP + beta-D-fructofuranose 6-phosphate(2-) <-> beta-D-fructofuranose + ATP | intracellular | 2.7.1.1, 2.7.1.4 | LOC100170246 or LOC100192075 or LOC100279587 or LOC100283735 or LOC100285932 or 100382676 or LOC542510 or LOC100193286 or LOC100502178 or LOC542107 or LOC542108 | -
MNXR55906_i: D-Glucitol:NAD+ 2-oxidoreductase | H(+) + NADH(2-) + beta-D-fructofuranose <-> D-glucitol + NAD(+) | intracellular | 1.1.1.12, 1.1.1.14, 1.1.1.15, 1.1.1.9 | LOC100283066 | -
MNXR35749_i: D-Mannitol-1-phosphate:NAD+ 5-oxidoreductase | H(+) + NADH(2-) + beta-D-fructofuranose 6-phosphate(2-) <-> NAD(+) + D-sorbitol-6-phosphate | intracellular | 1.1.1.140, 1.1.1.17 | 100382636 | -
MNXR59201_i: alpha-D-Glucose aldose-ketose-isomerase | alpha-D-glucose <-> beta-D-fructofuranose | intracellular | 5.3.1.5 | LOC100194128 or LOC100194385 | -
MNXR35756_i: beta-D-fructose-2,6-bisphosphate 2-phosphohydrolase | H2O + beta-D-fructofuranose 2,6-bisphosphate(4-) <-> beta-D-fructofuranose 6-phosphate(2-) + phosphate | intracellular | 3.1.3.25, 3.1.3.46 | LOC541911 | -
MNXR35641_i: D-mannose-6-phosphate aldose-ketose-isomerase | beta-D-fructofuranose 6-phosphate(2-) <-> D-mannopyranose 6-phosphate(2-) | intracellular | 5.3.1.8 | LOC100272536 or LOC100272600 or LOC100281365 | -
MNXR2949_i: ATP:D-mannose 6-phosphotransferase | H(+) + D-mannopyranose 6-phosphate(2-) + ADP <-> D-mannopyranose + ATP | intracellular | 2.7.1.1, 2.7.1.7 | LOC100170246 or LOC100192075 or LOC100279587 or LOC100283735 or LOC100285932 or 100382676 or LOC542510 | -
MNXR15097_i: Protein-N(pai)-phosphohistidine:sugar N(pai)-phosphotransferase | 2 H(+) + D-mannopyranose 6-phosphate(2-) + Protein histidine <-> D-mannopyranose + Protein N(pi)-phospho-L-histidine | intracellular | 2.7.1.69 | LOC100170246 or LOC100192075 or LOC100279587 or LOC100283735 or LOC100285932 or 100382676 or LOC542510 | -
MNXR4351_i: D-mannose 6-phosphate 1,6-phosphomutase | alpha-D-mannose 1-phosphate(2-) <-> D-mannopyranose 6-phosphate(2-) | intracellular | 5.4.2.8 | LOC100272867 | -
MNXR39690_i: diphosphate:D-fructose-6-phosphate 1-phosphotransferase | H(+) + D-fructofuranose 1,6-bisphosphate(4-) + phosphate <-> diphosphate(3-) + beta-D-fructofuranose 6-phosphate(2-) | intracellular | 2.7.1.90 | LOC100191851 or LOC100193340 or LOC100280449 or LOC100282190 or LOC100382182 | -
MNXR3412_i: GTP:alpha-D-mannose-1-phosphate guanylyltransferase | H(+) + GTP + alpha-D-mannose 1-phosphate(2-) <-> diphosphate(3-) + GDP-alpha-D-mannose | intracellular | 2.7.7.13 | LOC100192721 or LOC100274383 or LOC100274471 | -
MNXR2783_i: GDP-mannose 4,6-hydro-lyase (GDP-4-dehydro-6-deoxy-D-mannose-forming) | H2O + GDP-4-dehydro-6-deoxy-alpha-D-mannose(2-) <-> GDP-alpha-D-mannose | intracellular | 4.2.1.47 | LOC100282677 | -
MNXR55693_i: GDP:D-mannose-1-phosphate guanylyltransferase | H(+) + GDP-alpha-D-mannose + phosphate <-> H(+) + GDP(2-) + alpha-D-mannose 1-phosphate(2-) | intracellular | 2.7.7.22 | LOC100192721 or LOC100274383 or LOC100274471 | -
MNXR2597_i: GDP-L-fucose:NADP+ 4-oxidoreductase (3,5-epimerizing) | H(+) + GDP-4-dehydro-6-deoxy-alpha-D-mannose(2-) + NADPH <-> GDP-beta-L-fucose(2-) + NADP(+) | intracellular | 1.1.1.271 | LOC100283867 | -
MNXR2257_i: ATP:6-deoxy-L-galactose 1-phosphotransferase | H(+) + beta-L-fucose 1-phosphate(2-) + ADP <-> ATP + L-fucose | intracellular | 2.7.1.52 | LOC100381824 | -

Genes: LOC100272845, LOC100273196, LOC100272913, LOC100286050, LOC542261, LOC100191222, LOC100193000, LOC100194114, LOC100272481, LOC100280823, LOC100191982, LOC100192478, LOC100279231, LOC100280694, LOC100281464, LOC100281585, LOC100281688, LOC100285548, LOC100216767, LOC100273700, LOC100281068, LOC100284739, LOC100283066, LOC100194128, LOC100194385, LOC100170246, LOC100192075, LOC100279587, LOC100283735, LOC100285932, 100382676, LOC542510, LOC100193286, LOC100502178, LOC542107, LOC542108, LOC541911, 100382636, LOC100272536, LOC100272600, LOC100281365, LOC100272867, LOC100283867, LOC100282677, LOC100192721, LOC100274383, LOC100274471, LOC100191851, LOC100193340, LOC100280449, LOC100282190, LOC100382182, LOC100381824